Pyruvate metabolism - Cryptococcus deneoformans JEC21
KEGG pathway cne00620
Organism: Cryptococcus deneoformans JEC21 (Eukaryotes > Fungi > Basidiomycetes > Tremellomycetes)
The steps and any description are KEGG's general ones. This genome's genes are matched to them by orthology.
Class: Metabolism > Carbohydrate metabolism

Pyruvate oxidation, pyruvate => acetyl-CoA (module M00307, complete in this genome):
1) Pyruvate + Thiamin diphosphate => 2-(alpha-Hydroxyethyl)thiamine diphosphate. Pyruvate + Thiamin diphosphate <=> 2-(alpha-Hydroxyethyl)thiamine diphosphate + CO2 (R00014, EC 1.2.4.1). Catalysed by pyruvate dehydrogenase E1 component subunit alpha: CNF04450; pyruvate dehydrogenase E1 component subunit beta: CNL05600.
2) 2-(alpha-Hydroxyethyl)thiamine diphosphate + Enzyme N6-(lipoyl)lysine <=> [Dihydrolipoyllysine-residue acetyltransferase] S-acetyldihydrolipoyllysine + Thiamin diphosphate (R03270, EC 1.2.4.1). Catalysed by pyruvate dehydrogenase E1 component subunit alpha: CNF04450; pyruvate dehydrogenase E1 component subunit beta: CNL05600.
3) [Dihydrolipoyllysine-residue acetyltransferase] S-acetyldihydrolipoyllysine <=> Acetyl-CoA + Enzyme N6-(dihydrolipoyl)lysine. Acetyl-CoA + Enzyme N6-(dihydrolipoyl)lysine <=> CoA + [Dihydrolipoyllysine-residue acetyltransferase] S-acetyldihydrolipoyllysine (R02569, EC 2.3.1.12). Catalysed by pyruvate dehydrogenase E2 component (dihydrolipoyllysine-residue acetyltransferase): CND02450.
* Alternative to steps 1-3: Pyruvate => Acetyl-CoA. Pyruvate + CoA + NAD+ <=> Acetyl-CoA + CO2 + NADH + H+ (R00209, EC 1.2.1.104). Catalysed by pyruvate dehydrogenase E1 component subunit alpha: CNF04450; pyruvate dehydrogenase E1 component subunit beta: CNL05600; dihydrolipoyl dehydrogenase: CND05840; pyruvate dehydrogenase E2 component (dihydrolipoyllysine-residue acetyltransferase): CND02450.
4) Enzyme N6-(dihydrolipoyl)lysine <=> Enzyme N6-(lipoyl)lysine. Enzyme N6-(dihydrolipoyl)lysine + NAD+ <=> Enzyme N6-(lipoyl)lysine + NADH + H+ (R07618, EC 1.8.1.4). Catalysed by dihydrolipoyl dehydrogenase: CND05840.

Further reactions:
* (S)-Malate <=> Pyruvate + CO2. (S)-Malate + NADP+ <=> Pyruvate + CO2 + NADPH + H+ (R00216, EC 1.1.1.40). Catalysed by malate dehydrogenase (oxaloacetate-decarboxylating)(NADP+): CNN01010.
* Acetyl phosphate <=> Acetate. ATP + Acetate <=> ADP + Acetyl phosphate (R00315, EC 2.7.2.1). Catalysed by acetate kinase: CNN01560.
* Oxaloacetate <=> (S)-Malate. (S)-Malate + NAD+ <=> Oxaloacetate + NADH + H+ (R00342, EC 1.1.1.37). Catalysed by malate dehydrogenase: CNG03100, CNG03490.
* Phosphoenolpyruvate => Pyruvate. ATP + Pyruvate <=> ADP + Phosphoenolpyruvate (R00200, EC 2.7.1.40). Catalysed by pyruvate kinase: CNC03080.
* Acetate <=> Acetyl adenylate. ATP + Acetate <=> Diphosphate + Acetyl adenylate (R00316, EC 6.2.1.1). Catalysed by acetyl-CoA synthetase: CNA07740.
* Acetyl adenylate <=> Acetyl-CoA. Acetyl adenylate + CoA <=> AMP + Acetyl-CoA (R00236, EC 6.2.1.1). Catalysed by acetyl-CoA synthetase: CNA07740.
* Acetyl-CoA => Acetoacetyl-CoA. 2 Acetyl-CoA <=> CoA + Acetoacetyl-CoA (R00238, EC 2.3.1.9). Catalysed by acetyl-CoA C-acetyltransferase: CNC05280.
* Acetyl-CoA => (R)-2-Hydroxybutane-1,2,4-tricarboxylate. Acetyl-CoA + H2O + 2-Oxoglutarate <=> (R)-2-Hydroxybutane-1,2,4-tricarboxylate + CoA (R00271, EC 2.3.3.14). Catalysed by homocitrate synthase: CND01200.
* Acetyl-CoA => (S)-Malate. (S)-Malate + CoA <=> Acetyl-CoA + H2O + Glyoxylate (R00472, EC 2.3.3.9). Catalysed by malate synthase: CNH02910.
* (S)-Malate <=> Pyruvate. (S)-Malate + NAD+ <=> Pyruvate + CO2 + NADH + H+ (R00214, EC 1.1.1.38). Catalysed by malate dehydrogenase (oxaloacetate-decarboxylating): CNF03780, CNI02230.
* Pyruvate => Oxaloacetate. ATP + Pyruvate + HCO3- <=> ADP + Orthophosphate + Oxaloacetate (R00344, EC 6.4.1.1). Catalysed by pyruvate carboxylase: CNF00650.
* Acetyl-CoA => Malonyl-CoA. ATP + Acetyl-CoA + HCO3- <=> ADP + Orthophosphate + Malonyl-CoA (R00742, EC 6.4.1.2). Catalysed by acetyl-CoA carboxylase / biotin carboxylase 1: CNF02180.
* Acetyl-CoA => alpha-Isopropylmalate. alpha-Isopropylmalate + CoA <=> Acetyl-CoA + 3-Methyl-2-oxobutanoic acid + H2O (R01213, EC 2.3.3.13). Catalysed by 2-isopropylmalate synthase: CNH01520.
* (R)-Lactate => Pyruvate. (R)-Lactate + 2 Ferricytochrome c <=> Pyruvate + 2 Ferrocytochrome c + 2 H+ (R00197, EC 1.1.2.4). Catalysed by D-lactate dehydrogenase (cytochrome): CNC06950.
* Pyruvate => (R)-Lactate. Pyruvate + (R)-2-Hydroxyglutarate <=> (R)-Lactate + 2-Oxoglutarate (R11593, EC 1.1.99.40). Catalysed by (R)-2-hydroxyglutarate---pyruvate transhydrogenase: CNB01750, CNK01540.
* (R)-Lactate <=> Pyruvate. (R)-Lactate + NAD+ <=> Pyruvate + NADH + H+ (R00704, EC 1.1.1.28). Catalysed by D-lactate dehydrogenase: CNA08110.
* Oxaloacetate <=> Phosphoenolpyruvate. ATP + Oxaloacetate <=> ADP + Phosphoenolpyruvate + CO2 (R00341, EC 4.1.1.49). Catalysed by phosphoenolpyruvate carboxykinase (ATP): CNI03590.
* Phosphoenolpyruvate => Pyruvate. Nucleoside triphosphate + Pyruvate <=> NDP + Phosphoenolpyruvate (R02320, EC 2.7.1.40). Catalysed by pyruvate kinase: CNC03080.
* (S)-Malate <=> Fumarate. (S)-Malate <=> Fumarate + H2O (R01082, EC 4.2.1.2). Catalysed by fumarate hydratase, class II: CNC01700.
* (S)-Lactate => Pyruvate. (S)-Lactate + 2 Ferricytochrome c <=> Pyruvate + 2 Ferrocytochrome c + 2 H+ (R00196, EC 1.1.2.3). Catalysed by L-lactate dehydrogenase (cytochrome): CNL04570, CNH01230, CND03480, CNB01620, CNH03150.
* Ethanol <=> Acetaldehyde. Ethanol + NADP+ <=> Acetaldehyde + NADPH + H+ (R00746, EC 1.1.1.2). Catalysed by alcohol dehydrogenase (NADP+): CNC05140, CNK02940.
* Acetaldehyde <=> Acetate. Acetaldehyde + NAD+ + H2O <=> Acetate + NADH + H+ (R00710, EC 1.2.1.3). Catalysed by aldehyde dehydrogenase (NAD+): CNM00220, CNM00290, CND02060, CNL05070, CNF03900; aldehyde dehydrogenase family 7 member A1: CNA07130.
* Ethanol <=> Acetaldehyde. Ethanol + NAD+ <=> Acetaldehyde + NADH + H+ (R00754, EC 1.1.1.1). Catalysed by S-(hydroxymethyl)glutathione dehydrogenase / alcohol dehydrogenase: CNM01690; alcohol dehydrogenase, propanol-preferring: CNE00710, CNG00600.
* (R)-S-Lactoylglutathione => (R)-Lactate. (R)-S-Lactoylglutathione + H2O <=> Glutathione + (R)-Lactate (R01736, EC 3.1.2.6). Catalysed by hydroxyacylglutathione hydrolase: CND02510.
* (R)-Lactaldehyde <=> Methylglyoxal. (R)-Lactaldehyde + NAD+ <=> Methylglyoxal + NADH + H+ (R02527, EC 1.1.1.79). Catalysed by glyoxylate/hydroxypyruvate reductase: CNC02760.
* (R)-S-Lactoylglutathione <=> Methylglyoxal. (R)-S-Lactoylglutathione <=> Glutathione + Methylglyoxal (R02530, EC 4.4.1.5). Catalysed by lactoylglutathione lyase: CNI03610.

Compounds on the reference map, across all species:
Pyruvate; Acetyl-CoA; Acetate; Oxaloacetate; Succinate; Formate; Thiamin diphosphate; Phosphoenolpyruvate; Malonyl-CoA; Acetaldehyde; Fumarate; (S)-Malate; (S)-Lactate; Acetyl phosphate; (R)-Lactate; Acetoacetyl-CoA; (S)-Lactaldehyde; Ethanol; Methylglyoxal; (R)-Lactaldehyde; (R)-2-Hydroxybutane-1,2,4-tricarboxylate; (R)-2-Ethylmalate; alpha-Isopropylmalate; Acetylenedicarboxylate; (R)-S-Lactoylglutathione; 2-Hydroxyethylenedicarboxylate; 2-(alpha-Hydroxyethyl)thiamine diphosphate; Acetyl adenylate; 2-Propylmalate; Enzyme N6-(lipoyl)lysine; Enzyme N6-(dihydrolipoyl)lysine; [Dihydrolipoyllysine-residue acetyltransferase] S-acetyldihydrolipoyllysine

Modules complete in this genome:
* Pyruvate oxidation, pyruvate => acetyl-CoA (M00307)

Related pathways:
* Glycolysis / Gluconeogenesis; Citrate cycle (TCA cycle); Fatty acid biosynthesis; Alanine, aspartate and glutamate metabolism; Glycine, serine and threonine metabolism; Valine, leucine and isoleucine biosynthesis; Lysine biosynthesis; Glyoxylate and dicarboxylate metabolism; Propanoate metabolism; Butanoate metabolism; Nicotinate and nicotinamide metabolism
